Organism: Pisum sativum
Source: MapMan bin assignment (PLAZA 5.0)

Genes assigned to this bin (1):
- Psat6g239680

MapMan bin: Redox homeostasis > glutathione-based redox regulation > glutathione degradation > deaminated-glutathione amidase
Identifier: 10.3.2.3
Parent bin: Redox homeostasis > glutathione-based redox regulation > glutathione degradation
